Organism: Frankliniella occidentalis. Proteins placed by automatic annotation (unreviewed entries).

Member: aldose 1-epimerase (EC 5.1.3.3). Genes: LOC113208658 (A0A6J1SJU3)
  alpha-D-glucose = beta-D-glucose [RHEA:10264]
  alpha-D-galactose = beta-D-galactose [RHEA:28675]
Member: UDP-glucose--hexose-1-phosphate uridylyltransferase (EC 2.7.7.12). Genes: LOC113204797 (A0A6J1S4F8)
  alpha-D-galactose 1-phosphate + UDP-alpha-D-glucose = alpha-D-glucose 1-phosphate + UDP-alpha-D-galactose [RHEA:13989]
Member: aldose 1-epimerase (EC 5.1.3.3). Genes: LOC113210485 (A0A6J1SSM3)
  alpha-D-galactose = beta-D-galactose [RHEA:28675]

Pathway: galactose metabolism (carbohydrate metabolism) in Frankliniella occidentalis.
